Organism: Oryza rufipogon

Inferred computationally, by protein orthology, from the curated rice pathway; names of forms and residue numbers follow that pathway's proteins.

Steps, following the curated links (steps without a link are placed after those that make their inputs):

(1) L-Glu converts to NAcGlu
Inputs: L-Glu + Ac-CoA
Outputs: NAcGlu + CoA-SH
Compartment: plastid stroma
Catalyst: ORUFI03G23060, L-glutamate N-acetyltransferase activity, acting on acetyl-CoA as donor (EC 2.3.1.1)
Where:
  L-Glu = L-glutamate(1-)
  Ac-CoA = acetyl-CoA(4-)
  NAcGlu = N-acetyl-L-glutamic acid
  CoA-SH = coenzyme A(4-)
Next: step 2

(2) Conversion of NAcGlu to N-acetylglutamyl phosphate
Inputs: NAcGlu + ATP
Outputs: N-acetylglutamyl-phosphate + ADP
Compartment: plastid stroma
Catalyst: Acetylglutamate kinase, acetylglutamate kinase activity (EC 2.7.2.8)
Where:
  N-acetylglutamyl-phosphate = N-acetyl-L-gamma-glutamyl phosphate
  Acetylglutamate kinase = any of ORUFI02G28030, ORUFI04G22460
Next: step 3

(3) Conversion of N-acetylglutamyl phosphate to N-acetyl-L-glutamate-5-semialdehyde
Inputs: N-acetylglutamyl-phosphate + NADPH
Outputs: N-acetyl-L-glutamate 5-semialdehyde + NADP+ + Pi
Compartment: plastid stroma
Catalyst: N-acetyl-gamma-glutamyl-phosphate reductase, N-acetyl-gamma-glutamyl-phosphate reductase (NADP+) activity (EC 1.2.1.38)
Where:
  N-acetyl-L-glutamate 5-semialdehyde = 2-acetamido-5-oxopentanoic acid
  N-acetyl-gamma-glutamyl-phosphate reductase = any of ORUFI10G15220, ORUFI03G27080
Next: step 4

(4) Conversion of L-Glu to N-acetyl-L-ornithine
Inputs: L-Glu + N-acetyl-L-glutamate 5-semialdehyde
Outputs: N-acetyl-L-ornithine + 2OG
Compartment: plastid stroma
Catalyst: acetylornithine transaminase, aspartate-semialdehyde dehydrogenase (NADP+) activity (EC 1.2.1.11)
Where:
  N-acetyl-L-ornithine = N(2)-acetyl-L-ornithine
  2OG = 2-oxoglutarate(2-)
  acetylornithine transaminase = any of ORUFI05G02150, ORUFI07G13580
Next: step 5
Leads on, in another pathway, to: Synthesis of L-Ornithine catalyzed by deacetylase

(5) Synthesis of L-Ornithine catalyzed by acetyltransferase
Inputs: N-acetyl-L-ornithine + L-Glu
Outputs: L-Orn + NAcGlu
Compartment: plastid stroma
Catalyst: ORUFI03G13290, L-glutamate N-acetyltransferase activity, acting on acetyl-L-ornithine as donor (EC 2.3.1.35)
Where:
  L-Orn = L-ornithinium(1+)
Next: step 6
Leads on, in another pathway, to: ornithine carbamoyltransferase; Conversion of L-Ornithine to L-citrulline; ornithine carbamoyltransferase (L-ornithine to L-citrulline)

(6) Ornithine carbamoyltransferase
Inputs: L-Orn + CAP
Outputs: L-Cit + Pi
Compartment: plastid stroma
Where:
  CAP = carbamoyl phosphate
  L-Cit = L-citrulline zwitterion

(7) Conversion of L-citrulline to L-argininosuccinate
Inputs: L-Asp + L-Cit + ATP
Outputs: N-(L-Arginino)succinate + PPi + adenosine 5'-monophosphate
Compartment: plastid stroma
Catalyst: Argininosuccinate synthase, argininosuccinate synthase activity (EC 6.3.4.5)
Where:
  L-Asp = L-aspartate(1-)
  N-(L-Arginino)succinate = (N(omega)-L-arginino)succinate(1-)
  Argininosuccinate synthase = any of ORUFI12G07680, ORUFI11G11170
Follows, from another pathway: Conversion of L-Ornithine to L-citrulline

Participating genes (10): ORUFI02G28030, ORUFI03G13290, ORUFI03G23060, ORUFI03G27080, ORUFI04G22460, ORUFI05G02150, ORUFI07G13580, ORUFI10G15220, ORUFI11G11170, ORUFI12G07680

Name of the pathway: Arginine biosynthesis II (acetyl cycle)
Plant Reactome R-ORU-1119622; GO: obsolete L-arginine biosynthetic process via ornithine (GO:0042450)

Parent pathway: Amino acid biosynthesis